MapMan bin: Photosynthesis > photophosphorylation > photosystem II > PS-II complex > oxygen-evolving center (OEC) extrinsic components
Species: Solanum tuberosum
Database: MapMan bin assignment (PLAZA 5.0)
Identifier: 1.1.1.2.2
Parent bin: Photosynthesis > photophosphorylation > photosystem II > PS-II complex
Child terms with annotated genes: Photosynthesis > photophosphorylation > photosystem II > PS-II complex > oxygen-evolving center (OEC) extrinsic components > component OEC33/PsbO (2); Photosynthesis > photophosphorylation > photosystem II > PS-II complex > oxygen-evolving center (OEC) extrinsic components > component OEC23/PsbP (2); Photosynthesis > photophosphorylation > photosystem II > PS-II complex > oxygen-evolving center (OEC) extrinsic components > component OEC16/PsbQ (1)

Photosynthesis > photophosphorylation > photosystem II > PS-II complex > oxygen-evolving center (OEC) extrinsic components > component OEC33/PsbO (2):
LOC102577458, PGSC0003DMG400010035

Photosynthesis > photophosphorylation > photosystem II > PS-II complex > oxygen-evolving center (OEC) extrinsic components > component OEC23/PsbP (2):
LOC102603839 PGSC0003DMG400031395

Photosynthesis > photophosphorylation > photosystem II > PS-II complex > oxygen-evolving center (OEC) extrinsic components > component OEC16/PsbQ (1):
- LOC102602034 (oxygen-evolving enhancer protein 3-2, chloroplastic)
